Pathway: Pantothenate and CoA biosynthesis - Malacoplasma iowae
KEGG pathway miw00770
Organism: Malacoplasma iowae (Prokaryotes > Bacteria > Mycoplasmatota > Malacoplasma)
Genes are placed on KEGG's reference pathway by orthology. The organism may not use every step.
Class: Metabolism > Metabolism of cofactors and vitamins

Coenzyme A biosynthesis, pantothenate => CoA (module M00120, complete in this genome):
1) Pantothenate => D-4'-Phosphopantothenate. ATP + Pantothenate <=> ADP + D-4'-Phosphopantothenate (R03018, EC 2.7.1.33). Catalysed by type III pantothenate kinase: EER00_02695.
2) D-4'-Phosphopantothenate => (R)-4'-Phosphopantothenoyl-L-cysteine. CTP + D-4'-Phosphopantothenate + L-Cysteine <=> CMP + Diphosphate + (R)-4'-Phosphopantothenoyl-L-cysteine (R04231, EC 6.3.2.5). Catalysed by phosphopantothenate---cysteine ligase (CTP): EER00_03025.
3) (R)-4'-Phosphopantothenoyl-L-cysteine => Pantetheine 4'-phosphate. (R)-4'-Phosphopantothenoyl-L-cysteine <=> Pantetheine 4'-phosphate + CO2 (R03269, EC 4.1.1.36). Catalysed by phosphopantothenoylcysteine decarboxylase: EER00_03020.
4) Pantetheine 4'-phosphate <=> Dephospho-CoA. ATP + Pantetheine 4'-phosphate <=> Diphosphate + Dephospho-CoA (R03035, EC 2.7.7.3). Catalysed by pantetheine-phosphate adenylyltransferase: coaD (EER00_03620).
5) Dephospho-CoA => CoA. ATP + Dephospho-CoA <=> ADP + CoA (R00130, EC 2.7.1.24). Catalysed by dephospho-CoA kinase: coaE (EER00_03920).

Further reactions:
  3-Aminopropanal => beta-Alanine. 3-Aminopropanal + NAD+ + H2O <=> beta-Alanine + NADH + H+ (R00904, EC 1.2.1.3). Catalysed by aldehyde dehydrogenase (NAD+): EER00_00720, EER00_01560.
  CoA + Apo-[acyl-carrier protein] => Acyl-carrier protein + Adenosine 3',5'-bisphosphate. CoA + Apo-[acyl-carrier protein] <=> Adenosine 3',5'-bisphosphate + Acyl-carrier protein (R01625, EC 2.7.8.7). Catalysed by holo-[acyl-carrier protein] synthase: EER00_03820.
  Pantetheine => Pantetheine 4'-phosphate. ATP + Pantetheine <=> ADP + Pantetheine 4'-phosphate (R02971, EC 2.7.1.33). Catalysed by type III pantothenate kinase: EER00_02695.
  N-((R)-Pantothenoyl)-L-cysteine => (R)-4'-Phosphopantothenoyl-L-cysteine. ATP + N-((R)-Pantothenoyl)-L-cysteine <=> ADP + (R)-4'-Phosphopantothenoyl-L-cysteine (R04391, EC 2.7.1.33). Catalysed by type III pantothenate kinase: EER00_02695.

Modules complete in this genome:
  Coenzyme A biosynthesis, pantothenate => CoA (M00120)
